Complex: Predicted complex GNAL-MAGED2
Organism: Homo sapiens
Complex Portal accession: CPX-21184

Components:
GNAL (Guanine nucleotide-binding protein G(olf) subunit alpha, UniProt P38405)
MAGED2 (Melanoma-associated antigen D2, UniProt Q9UNF1)

hu.MAP: huMAP3_00836.1
Evidence: machine learning method evidence used in automatic assertion (ECO:0008004)